Chorismate biosynthesis in Trichophyton soudanense CBS 452.61

Class: Metabolic intermediate biosynthesis. Proteins placed by automatic annotation (unreviewed entries).

Sub-pathway: chorismate from D-erythrose 4-phosphate and phosphoenolpyruvate
Step 1 of 7: 3-deoxy-7-phosphoheptulonate synthase (EC 2.5.1.54). Genes: H105_02915 (A0A022XXQ9), H105_01037 (A0A022Y462)
  D-erythrose 4-phosphate + phosphoenolpyruvate + H2O = 7-phospho-2-dehydro-3-deoxy-D-arabino-heptonate + phosphate [RHEA:14717]
Step 6 of 7: 3-phosphoshikimate 1-carboxyvinyltransferase (EC 2.5.1.19); shikimate kinase (EC 2.7.1.71). Genes: H105_05367 (A0A022XQ62)
  3-phosphoshikimate + phosphoenolpyruvate = 5-O-(1-carboxyvinyl)-3-phosphoshikimate + phosphate [RHEA:21256]
  shikimate + ATP = 3-phosphoshikimate + ADP + H(+) [RHEA:13121]
Step 7 of 7: chorismate synthase (EC 4.2.3.5). Genes: H105_01147 (A0A022Y502)
  5-O-(1-carboxyvinyl)-3-phosphoshikimate = chorismate + phosphate [RHEA:21020]

Not placed at a step:
Other members. Genes: H105_01147 (A0A022Y4G6)
